MapMan bin: Nucleotide metabolism > purines > extracellular ATP > adenosine proton symporter (ENT3)
Species: Pisum sativum
Database: MapMan bin assignment (PLAZA 5.0)
Identifier: 6.1.6.3
Parent bin: Nucleotide metabolism > purines > extracellular ATP

Genes assigned to this bin (5):
Psat5g267880, Psat1g209360, Psat7g200160, Psat7g200240, Psat1g209400
